MapMan bin: Vesicle trafficking > post-Golgi trafficking > clathrin coated vesicle (CCV) machinery > AP-3 cargo adaptor complex > large subunit beta (AP3B)
Species: Erigeron canadensis
Database: MapMan bin assignment (PLAZA 5.0)
Identifier: 22.3.1.4.2
Parent bin: Vesicle trafficking > post-Golgi trafficking > clathrin coated vesicle (CCV) machinery > AP-3 cargo adaptor complex

Genes assigned to this bin (1):
- ECA233G3287
